Protoporphyrin-IX biosynthesis in Baudoinia panamericana UAMH 10762

Class: Porphyrin-containing compound metabolism. Proteins placed by automatic annotation (unreviewed entries).

Sub-pathway: 5-aminolevulinate from glycine
Step 1 of 1: 5-aminolevulinate synthase (EC 2.3.1.37). Genes: BAUCODRAFT_437936 (M2MK79)
  succinyl-CoA + glycine + H(+) = 5-aminolevulinate + CO2 + CoA [RHEA:12921]

Sub-pathway: coproporphyrinogen-III from 5-aminolevulinate
Step 1 of 4: porphobilinogen synthase (EC 4.2.1.24). Genes: BAUCODRAFT_452994 (M2NE24)
  2 5-aminolevulinate = porphobilinogen + 2 H2O + H(+) [RHEA:24064]
Step 2 of 4: hydroxymethylbilane synthase (EC 2.5.1.61). Genes: BAUCODRAFT_104864 (M2MMN9)
  4 porphobilinogen + H2O = hydroxymethylbilane + 4 NH4(+) [RHEA:13185]
Step 4 of 4: uroporphyrinogen decarboxylase (EC 4.1.1.37). Genes: BAUCODRAFT_123589 (M2N8G4)
  uroporphyrinogen III + 4 H(+) = coproporphyrinogen III + 4 CO2 [RHEA:19865]
  uroporphyrinogen I + 4 H(+) = coproporphyrinogen I + 4 CO2 [RHEA:31239]

Sub-pathway: protoporphyrin-IX from protoporphyrinogen-IX
Step 1 of 1: protoporphyrinogen oxidase (EC 1.3.3.4). Genes: BAUCODRAFT_71155 (M2LN19)
  protoporphyrinogen IX + 3 O2 = protoporphyrin IX + 3 H2O2 [RHEA:25576]

Not placed at a step:
Other members. Genes: BAUCODRAFT_513759 (M2MHE7), BAUCODRAFT_24415 (M2NCQ9)
